Flp/Tad pili in Hyphobacterium CCMP332

Genome GCF_014323565.1 (Alphaproteobacteria); 10 of 12 orthologous groups present.

- CpaA, Flp/Tad pilus assembly peptidase CpaA/TadV (COG4960): HXX25_RS09120 (WP_187165613.1, 167 aa)
- CpaB, Flp/Tad pilus assembly protein CpaB/RcpC (COG3745): HXX25_RS09115 (WP_187165612.1, 282 aa)
- CpaC, Flp/Tad pilus assembly secretin CpaC/RcpA (COG4964): HXX25_RS09110 (WP_187165611.1, 485 aa), HXX25_RS09130 (WP_187165615.1, 161 aa)
- CpaE, Flp/Tad pilus assembly ATPase CpaE/TadZ, contains N-terminal REC/TadZ_N domain (COG4963): HXX25_RS05670 (WP_187167526.1, 211 aa), HXX25_RS09100 (WP_187165609.1, 512 aa)
- CpaF, Flp/Tad pilus assembly ATPase CpaF/TadA (COG4962): HXX25_RS09095 (WP_187165608.1, 494 aa)
- Flp, Flp/Tad pilus pilin protein Flp (COG3847): HXX25_RS09125 (WP_187165614.1, 52 aa)
- TadB, Flp/Tad pilus assembly platform protein TadB (COG4965): HXX25_RS09090 (WP_187165607.1, 329 aa)
- TadC, Flp/Tad pilus assembly platform protein TadC (COG2064): HXX25_RS09085 (WP_187165606.1, 325 aa)
- TadD, Flp/Tad pilus assembly pilotin TadD, contains TPR repeats (COG5010): HXX25_RS09075 (WP_233346622.1, 269 aa), HXX25_RS09610 (WP_187165708.1, 289 aa)
- TadE, Flp/Tad pilus assembly protein TadE/TadG (TadG includes C-terminal von Willebrand factor A (vWFA) domain) (COG4961): HXX25_RS09135 (WP_187165616.1, 175 aa), HXX25_RS09140 (WP_187165617.1, 178 aa), HXX25_RS09800 (WP_187165743.1, 515 aa), HXX25_RS09805 (WP_187165744.1, 494 aa)
Not found in this genome: RcpB (COG6008), TadF (COG6007)
